Pathway: Purine metabolism - Microcella humidisoli
KEGG pathway mhum00230
Organism: Microcella humidisoli (Prokaryotes > Bacteria > Actinomycetota > Microcella)
Derived from the reference map by orthology, which does not show that the pathway is active here.
Class: Metabolism > Nucleotide metabolism

[De novo purine biosynthesis, PRPP + glutamine => IMP (module M00048, complete in this genome)]
Step 1: 5-Phospho-alpha-D-ribose 1-diphosphate + L-Glutamine => 5-Phosphoribosylamine. 5-Phosphoribosylamine + Diphosphate + L-Glutamate <=> L-Glutamine + 5-Phospho-alpha-D-ribose 1-diphosphate + H2O (R01072, EC 2.4.2.14). Catalysed by amidophosphoribosyltransferase: purF (NNL39_04535).
Step 2: 5-Phosphoribosylamine => 5'-Phosphoribosylglycinamide. ATP + 5-Phosphoribosylamine + Glycine <=> ADP + Orthophosphate + 5'-Phosphoribosylglycinamide (R04144, EC 6.3.4.13). Catalysed by phosphoribosylamine---glycine ligase: purD (NNL39_04550).
Step 3: 5'-Phosphoribosylglycinamide => 5'-Phosphoribosyl-N-formylglycinamide. 10-Formyltetrahydrofolate + 5'-Phosphoribosylglycinamide <=> Tetrahydrofolate + 5'-Phosphoribosyl-N-formylglycinamide (R04325, EC 2.1.2.2). Catalysed by phosphoribosylglycinamide formyltransferase 1: purN (NNL39_07000).
Step 4: 5'-Phosphoribosyl-N-formylglycinamide => 2-(Formamido)-N1-(5'-phosphoribosyl)acetamidine. ATP + 5'-Phosphoribosyl-N-formylglycinamide + L-Glutamine + H2O <=> ADP + Orthophosphate + 2-(Formamido)-N1-(5'-phosphoribosyl)acetamidine + L-Glutamate (R04463, EC 6.3.5.3). Catalysed by phosphoribosylformylglycinamidine synthase subunit PurS: purS (NNL39_04585); phosphoribosylformylglycinamidine synthase subunit PurQ / glutaminase: purQ (NNL39_04590); phosphoribosylformylglycinamidine synthase subunit PurL: purL (NNL39_04605).
Step 5: 2-(Formamido)-N1-(5'-phosphoribosyl)acetamidine => Aminoimidazole ribotide. ATP + 2-(Formamido)-N1-(5'-phosphoribosyl)acetamidine <=> ADP + Orthophosphate + Aminoimidazole ribotide (R04208, EC 6.3.3.1). Catalysed by phosphoribosylformylglycinamidine cyclo-ligase: purM (NNL39_04530).
Step 6: Aminoimidazole ribotide => 5-Carboxyamino-1-(5-phospho-D-ribosyl)imidazole. ATP + Aminoimidazole ribotide + HCO3- <=> ADP + Orthophosphate + 5-Carboxyamino-1-(5-phospho-D-ribosyl)imidazole (R07404, EC 6.3.4.18). Catalysed by 5-(carboxyamino)imidazole ribonucleotide synthase: NNL39_02675.
Step 7: 5-Carboxyamino-1-(5-phospho-D-ribosyl)imidazole <=> 1-(5-Phospho-D-ribosyl)-5-amino-4-imidazolecarboxylate (R07405, EC 5.4.99.18). Catalysed by 5-(carboxyamino)imidazole ribonucleotide mutase: purE (NNL39_02670).
Step 8: 1-(5-Phospho-D-ribosyl)-5-amino-4-imidazolecarboxylate <=> 1-(5'-Phosphoribosyl)-5-amino-4-(N-succinocarboxamide)-imidazole. Reaction R04591. No gene is listed for this step.
Step 9: 1-(5'-Phosphoribosyl)-5-amino-4-(N-succinocarboxamide)-imidazole <=> 1-(5'-Phosphoribosyl)-5-amino-4-imidazolecarboxamide. 1-(5'-Phosphoribosyl)-5-amino-4-(N-succinocarboxamide)-imidazole <=> Fumarate + 1-(5'-Phosphoribosyl)-5-amino-4-imidazolecarboxamide (R04559, EC 4.3.2.2). Catalysed by adenylosuccinate lyase: purB (NNL39_05040).
Step 10: 1-(5'-Phosphoribosyl)-5-amino-4-imidazolecarboxamide => 1-(5'-Phosphoribosyl)-5-formamido-4-imidazolecarboxamide. 10-Formyltetrahydrofolate + 1-(5'-Phosphoribosyl)-5-amino-4-imidazolecarboxamide <=> Tetrahydrofolate + 1-(5'-Phosphoribosyl)-5-formamido-4-imidazolecarboxamide (R04560, EC 2.1.2.3). Catalysed by phosphoribosylaminoimidazolecarboxamide formyltransferase / IMP cyclohydrolase: purH (NNL39_07005).
Step 11: 1-(5'-Phosphoribosyl)-5-formamido-4-imidazolecarboxamide <=> IMP. IMP + H2O <=> 1-(5'-Phosphoribosyl)-5-formamido-4-imidazolecarboxamide (R01127, EC 3.5.4.10). Catalysed by phosphoribosylaminoimidazolecarboxamide formyltransferase / IMP cyclohydrolase: purH.

[Guanine ribonucleotide biosynthesis, IMP => GDP,GTP (module M00050, complete in this genome)]
Step 1: IMP => Xanthosine 5'-phosphate. IMP + NAD+ + H2O <=> Xanthosine 5'-phosphate + NADH + H+ (R01130, EC 1.1.1.205). Catalysed by IMP dehydrogenase: guaB (NNL39_06890), NNL39_06905.
Step 2: Xanthosine 5'-phosphate => GMP. ATP + Xanthosine 5'-phosphate + Ammonia <=> AMP + Diphosphate + GMP (R01230, EC 6.3.5.2). Catalysed by GMP synthase (glutamine-hydrolysing): guaA (NNL39_06920). Alternatively: ATP + Xanthosine 5'-phosphate + L-Glutamine + H2O <=> AMP + Diphosphate + GMP + L-Glutamate (R01231, EC 6.3.5.2). Catalysed by GMP synthase (glutamine-hydrolysing): guaA.
Step 3: GMP <=> GDP. ATP + GMP <=> ADP + GDP (R00332, EC 2.7.4.8). Catalysed by guanylate kinase: gmk (NNL39_11935).
Step 4: GDP <=> GTP. ATP + GDP <=> ADP + GTP (R00330, EC 2.7.4.6). Catalysed by nucleoside-diphosphate kinase: ndk (NNL39_09865).

[Adenine ribonucleotide biosynthesis, IMP => ADP,ATP (module M00049, complete in this genome)]
Step 1: IMP => N6-(1,2-Dicarboxyethyl)-AMP. GTP + IMP + L-Aspartate <=> GDP + Orthophosphate + N6-(1,2-Dicarboxyethyl)-AMP (R01135, EC 6.3.4.4). Catalysed by adenylosuccinate synthase: NNL39_04635.
Step 2: N6-(1,2-Dicarboxyethyl)-AMP => AMP. N6-(1,2-Dicarboxyethyl)-AMP <=> Fumarate + AMP (R01083, EC 4.3.2.2). Catalysed by adenylosuccinate lyase: purB.
Step 3: AMP <=> ADP. ATP + AMP <=> 2 ADP (R00127, EC 2.7.4.3). Catalysed by adenylate kinase: NNL39_06705.
Step 4: ADP <=> ATP. ATP + NDP <=> ADP + Nucleoside triphosphate (R00331, EC 2.7.4.6). Catalysed by nucleoside-diphosphate kinase: ndk.

[Deoxyribonucleotide biosynthesis, ADP/GDP/CDP/UDP => dATP/dGTP/dCTP/dUTP (module M00053, complete in this genome)]
Step 1: ADP => dADP. dADP + Thioredoxin disulfide + H2O <=> Thioredoxin + ADP (R02017, EC 1.17.4.1). Catalysed by ribonucleoside-diphosphate reductase alpha chain: NNL39_08060; ribonucleoside-diphosphate reductase beta chain: NNL39_08065.
Step 2: dADP <=> dATP. ATP + dADP <=> ADP + dATP (R01137, EC 2.7.4.6). Catalysed by nucleoside-diphosphate kinase: ndk.
Step 3: New starting compound: GDP => dGDP. dGDP + Thioredoxin disulfide + H2O <=> GDP + Thioredoxin (R02019, EC 1.17.4.1). Catalysed by ribonucleoside-diphosphate reductase alpha chain: NNL39_08060; ribonucleoside-diphosphate reductase beta chain: NNL39_08065.
Step 4: dGDP <=> dGTP. ATP + dGDP <=> ADP + dGTP (R01857, EC 2.7.4.6). Catalysed by nucleoside-diphosphate kinase: ndk.
Step 5: New starting compound: CDP => dCDP. dCDP + Thioredoxin disulfide + H2O <=> Thioredoxin + CDP (R02024, EC 1.17.4.1). Catalysed by ribonucleoside-diphosphate reductase alpha chain: NNL39_08060; ribonucleoside-diphosphate reductase beta chain: NNL39_08065.
Step 6: dCDP => dCTP. ATP + dCDP <=> ADP + dCTP (R02326, EC 2.7.4.6). Catalysed by nucleoside-diphosphate kinase: ndk.
Step 7: New starting compound: UDP => dUDP. dUDP + Thioredoxin disulfide + H2O <=> Thioredoxin + UDP (R02018, EC 1.17.4.1). Catalysed by ribonucleoside-diphosphate reductase alpha chain: NNL39_08060; ribonucleoside-diphosphate reductase beta chain: NNL39_08065.
Step 8: dUDP => dUTP. ATP + dUDP <=> ADP + dUTP (R02331, EC 2.7.4.6). Catalysed by nucleoside-diphosphate kinase: ndk.

[Adenine ribonucleotide degradation, AMP => Urate (module M00958, partly present)]
Step 1: AMP => IMP. Reaction R00181. No gene is listed for this step.
Step 2: IMP => Inosine. IMP + H2O <=> Inosine + Orthophosphate (R01126, EC 3.1.3.5). Catalysed by 5'-nucleotidase: NNL39_04690.
Step 3: From the substrate of step 1: AMP => Adenosine. AMP + H2O <=> Adenosine + Orthophosphate (R00183, EC 3.1.3.5). Catalysed by 5'-nucleotidase: NNL39_04690.
Step 4: Adenosine => Inosine. Adenosine + H2O <=> Inosine + Ammonia (R01560, EC 3.5.4.4). Catalysed by adenosine deaminase: NNL39_02800, add (NNL39_06080).
Step 5: Inosine <=> Hypoxanthine. Inosine + Orthophosphate <=> Hypoxanthine + alpha-D-Ribose 1-phosphate (R01863, EC 2.4.2.1). Catalysed by purine-nucleoside phosphorylase: NNL39_02770.
Step 6: Hypoxanthine => Xanthine. Reaction R01768 or R01769. No gene is listed for this step.
Step 7: Xanthine => Urate. Reaction R02103 or R02107. No gene is listed for this step.

[Guanine ribonucleotide degradation, GMP => Urate (module M00959, partly present)]
Step 1: GMP => Guanosine. GMP + H2O <=> Guanosine + Orthophosphate (R01227, EC 3.1.3.5). Catalysed by 5'-nucleotidase: NNL39_04690.
Step 2: Guanosine <=> Guanine. Guanosine + Orthophosphate <=> Guanine + alpha-D-Ribose 1-phosphate (R02147, EC 2.4.2.1, 2.4.2.15). Catalysed by purine-nucleoside phosphorylase: NNL39_02770; guanosine phosphorylase: NNL39_06085.
Step 3: Guanine => Xanthine. Reaction R01676. No gene is listed for this step.
Step 4: Xanthine => Urate. Reaction R02103 or R02107. No gene is listed for this step.

[Further reactions]
  D-Ribose 5-phosphate => 5-Phospho-alpha-D-ribose 1-diphosphate. ATP + D-Ribose 5-phosphate <=> AMP + 5-Phospho-alpha-D-ribose 1-diphosphate (R01049, EC 2.7.6.1). Catalysed by ribose-phosphate pyrophosphokinase: NNL39_02275.
  Hypoxanthine => IMP. IMP + Diphosphate <=> Hypoxanthine + 5-Phospho-alpha-D-ribose 1-diphosphate (R01132, EC 2.4.2.8). Catalysed by hypoxanthine phosphoribosyltransferase: hpt (NNL39_04170).
  Adenine <=> Deoxyadenosine. Deoxyadenosine + Orthophosphate <=> Adenine + 2-Deoxy-D-ribose 1-phosphate (R02557, EC 2.4.2.1). Catalysed by purine-nucleoside phosphorylase: NNL39_02770.
  dAMP <=> dADP. ATP + dAMP <=> ADP + dADP (R01547, EC 2.7.4.3). Catalysed by adenylate kinase: NNL39_06705.
  dAMP <=> Deoxyadenosine. dAMP + H2O <=> Deoxyadenosine + Orthophosphate (R02088, EC 3.1.3.5). Catalysed by 5'-nucleotidase: NNL39_04690.
  Deoxyadenosine => Deoxyinosine. Deoxyadenosine + H2O <=> Deoxyinosine + Ammonia (R02556, EC 3.5.4.4). Catalysed by adenosine deaminase: NNL39_02800, add.
  Deoxyinosine <=> Hypoxanthine. Deoxyinosine + Orthophosphate <=> Hypoxanthine + 2-Deoxy-D-ribose 1-phosphate (R02748, EC 2.4.2.1). Catalysed by purine-nucleoside phosphorylase: NNL39_02770.
  Inosine => Hypoxanthine. Inosine + H2O <=> Hypoxanthine + D-Ribose (R01770, EC 3.2.2.2). Catalysed by inosine/uridine nucleosidase: NNL39_02815.
  Adenosine <=> Adenine. Adenosine + Orthophosphate <=> Adenine + alpha-D-Ribose 1-phosphate (R01561, EC 2.4.2.1). Catalysed by purine-nucleoside phosphorylase: NNL39_02770.
  Xanthine => Xanthosine 5'-phosphate. Xanthosine 5'-phosphate + Diphosphate <=> Xanthine + 5-Phospho-alpha-D-ribose 1-diphosphate (R02142, EC 2.4.2.8). Catalysed by hypoxanthine phosphoribosyltransferase: hpt.
  Xanthosine 5'-phosphate => Xanthosine. Xanthosine 5'-phosphate + H2O <=> Xanthosine + Orthophosphate (R02719, EC 3.1.3.5). Catalysed by 5'-nucleotidase: NNL39_04690.
  Xanthosine <=> Xanthine. Xanthosine + Orthophosphate <=> Xanthine + alpha-D-Ribose 1-phosphate (R02297, EC 2.4.2.1). Catalysed by purine-nucleoside phosphorylase: NNL39_02770.
  ADP => P1,P4-Bis(5'-adenosyl)tetraphosphate. ADP + ATP <=> Orthophosphate + P1,P4-Bis(5'-adenosyl)tetraphosphate (R00126, EC 2.7.7.53). Catalysed by ATP adenylyltransferase: NNL39_12135.
  GMP => IMP. IMP + Ammonia + NADP+ <=> GMP + NADPH + H+ (R01134, EC 1.7.1.7). Catalysed by GMP reductase: NNL39_00930.
  Guanine => GMP. GMP + Diphosphate <=> Guanine + 5-Phospho-alpha-D-ribose 1-diphosphate (R01229, EC 2.4.2.8). Catalysed by hypoxanthine phosphoribosyltransferase: hpt.
  dGTP => dGMP. dGTP + H2O <=> dGMP + Diphosphate (R01855, EC 3.6.1.-). Catalysed by XTP/dITP diphosphohydrolase: rdgB (NNL39_01175).
  dGMP <=> Deoxyguanosine. dGMP + H2O <=> Deoxyguanosine + Orthophosphate (R01968, EC 3.1.3.5). Catalysed by 5'-nucleotidase: NNL39_04690.
  dGMP <=> dGDP. ATP + dGMP <=> ADP + dGDP (R02090, EC 2.7.4.8). Catalysed by guanylate kinase: gmk.
  N6-Succino-2-amino-2'-deoxyadenylate => dZMP. N6-Succino-2-amino-2'-deoxyadenylate <=> dZMP + Fumarate (R12851, EC 4.3.2.2). Catalysed by adenylosuccinate lyase: purB.
  dZMP => dZDP. dZMP + ATP <=> dZDP + ADP (R12852, EC 2.7.4.8). Catalysed by guanylate kinase: gmk.
  dZDP => dZTP. dZDP + ATP <=> dZTP + ADP (R12853, EC 2.7.4.6). Catalysed by nucleoside-diphosphate kinase: ndk.
  Deoxyguanosine <=> Guanine. Deoxyguanosine + Orthophosphate <=> Guanine + 2-Deoxy-D-ribose 1-phosphate (R01969, EC 2.4.2.1). Catalysed by purine-nucleoside phosphorylase: NNL39_02770.
  dGTP => Deoxyguanosine. dGTP + H2O <=> Deoxyguanosine + Triphosphate (R01856, EC 3.1.5.1). Catalysed by dGTPase: NNL39_12625.
  GTP => Guanosine 3'-diphosphate 5'-triphosphate. ATP + GTP <=> AMP + Guanosine 3'-diphosphate 5'-triphosphate (R00429, EC 2.7.6.5). Catalysed by GTP diphosphokinase / guanosine-3',5'-bis(diphosphate) 3'-diphosphatase: NNL39_12070.
  Guanosine 3',5'-bis(diphosphate) <=> GDP. Guanosine 3',5'-bis(diphosphate) + H2O <=> GDP + Diphosphate (R00336, EC 3.1.7.2). Catalysed by GTP diphosphokinase / guanosine-3',5'-bis(diphosphate) 3'-diphosphatase: NNL39_12070.
  IDP <=> ITP. ATP + IDP <=> ADP + ITP (R00722, EC 2.7.4.6). Catalysed by nucleoside-diphosphate kinase: ndk.
  ITP => IMP. ITP + H2O <=> IMP + Diphosphate (R00720, EC 3.6.1.66). Catalysed by XTP/dITP diphosphohydrolase: rdgB.
  alpha-D-Ribose 1-phosphate <=> D-Ribose 5-phosphate (R01057, EC 5.4.2.2). Catalysed by phosphoglucomutase: pgm (NNL39_06095).
  XTP => Xanthosine 5'-phosphate. XTP + H2O <=> Xanthosine 5'-phosphate + Diphosphate (R02720, EC 3.6.1.66). Catalysed by XTP/dITP diphosphohydrolase: rdgB.
  dIDP <=> dITP. ATP + dIDP <=> ADP + dITP (R03530, EC 2.7.4.6). Catalysed by nucleoside-diphosphate kinase: ndk.
  dITP => 2'-Deoxyinosine 5'-phosphate. dITP + H2O <=> 2'-Deoxyinosine 5'-phosphate + Diphosphate (R03531, EC 3.6.1.66). Catalysed by XTP/dITP diphosphohydrolase: rdgB.
  Adenylyl sulfate => P1,P4-Bis(5'-adenosyl)tetraphosphate. Adenylyl sulfate + ATP <=> Sulfate + P1,P4-Bis(5'-adenosyl)tetraphosphate (R01618, EC 2.7.7.53). Catalysed by ATP adenylyltransferase: NNL39_12135.

[Modules complete in this genome]
  De novo purine biosynthesis, PRPP + glutamine => IMP (M00048)
  Adenine ribonucleotide biosynthesis, IMP => ADP,ATP (M00049)
  Guanine ribonucleotide biosynthesis, IMP => GDP,GTP (M00050)
  Deoxyribonucleotide biosynthesis, ADP/GDP/CDP/UDP => dATP/dGTP/dCTP/dUTP (M00053)
  PRPP biosynthesis, ribose-5P => PRPP (M00005)
